Ribosome 30S subunit in Pimelobacter simplex VKM Ac-2033D

Genome GCF_000785495.1 (Actinomycetota); 20 of 21 orthologous groups present.

- RpsA, Ribosomal protein S1 (COG0539): KR76_RS11705 (WP_038678456.1, 490 aa)
- RpsB, Ribosomal protein S2 (COG0052): KR76_RS18180 (WP_038680249.1, 310 aa)
- RpsC, Ribosomal protein S3 (COG0092): KR76_RS21255 (WP_038681128.1, 276 aa)
- RpsD, Ribosomal protein S4 or related protein (COG0522): KR76_RS21115 (WP_038681085.1, 202 aa)
- RpsE, Ribosomal protein S5 (COG0098): KR76_RS21200 (WP_038681111.1, 214 aa)
- RpsF, Ribosomal protein S6 (COG0360): KR76_RS27465 (WP_038682921.1, 95 aa)
- RpsG, Ribosomal protein S7 (COG0049): KR76_RS06265 (WP_038677268.1, 156 aa)
- RpsH, Ribosomal protein S8 (COG0096): KR76_RS21215 (WP_038681116.1, 134 aa)
- RpsI, Ribosomal protein S9 (COG0103): KR76_RS06595 (WP_052138311.1, 166 aa)
- RpsJ, Ribosomal protein S10 (COG0051): KR76_RS21290 (WP_007078637.1, 102 aa)
- RpsK, Ribosomal protein S11 (COG0100): KR76_RS21120 (WP_038681087.1, 133 aa)
- RpsL, Ribosomal protein S12 (COG0048): KR76_RS06260 (WP_038677267.1, 124 aa)
- RpsM, Ribosomal protein S13 (COG0099): KR76_RS21125 (WP_036547929.1, 124 aa)
- RpsN, Ribosomal protein S14 (COG0199): KR76_RS02695 (WP_038676439.1, 101 aa), KR76_RS21220 (WP_011757321.1, 61 aa)
- RpsO, Ribosomal protein S15P/S13E (COG0184): KR76_RS10800 (WP_036542197.1, 91 aa)
- RpsP, Ribosomal protein S16 (COG0228): KR76_RS18260 (WP_038680267.1, 167 aa)
- RpsQ, Ribosomal protein S17 (COG0186): KR76_RS21240 (WP_038681122.1, 91 aa)
- RpsR, Ribosomal protein S18 (COG0238): KR76_RS27455 (WP_038682917.1, 78 aa)
- RpsS, Ribosomal protein S19 (COG0185): KR76_RS21265 (WP_038681130.1, 93 aa)
- RpsT, Ribosomal protein S20 (COG0268): KR76_RS17580 (WP_038680065.1, 86 aa)
Not found in this genome: RpsU (COG0828)
